EMBL GEMs Xuhuaishuia manganoxidans DY6 4: Aromatic Compounds Degradation, B Ketoadipate pathway
Organism: Xuhuaishuia manganoxidans DY6 4
6 reactions and 8 genes.
The model file names no subsystems; reactions are grouped by the subsystem or pathway that their identifiers have in BiGG, VMH, KEGG or MetaCyc, so a group may be only a fragment of its pathway.

reaction | equation | compartment | EC | gene rule | PMID
DHSKDH: Dehydroshikimate dehydratase | 3-Dehydroshikimate => H2O + 3,4-Dihydroxybenzoate | cytosol | 4.2.1.118 | WP_076979180.1 | -
PCADYOX: Protocatechuate 3 4 dioxygenase | O2 + 3,4-Dihydroxybenzoate => 2 H+ + Cis,cis-Butadiene-1,2,4-tricarboxylate | cytosol | 1.13.11.3 | WP_076979475.1 and WP_076981036.1 | -
MUCCY_kt: MUCCY kt | H+ + Cis,cis-Butadiene-1,2,4-tricarboxylate => 4-Carboxymuconolactone | cytosol | 5.5.1.2 | WP_076979474.1 | -
4CMLCL_kt: 4CMLCL kt | H+ + 4-Carboxymuconolactone => CO2 + 5-Oxo-4,5-dihydrofuran-2-acetate | cytosol | 4.1.1.44 | WP_076979949.1 | -
OXOAEL: 3-oxoadipate enol-lactone hydrolase | H2O + 5-Oxo-4,5-dihydrofuran-2-acetate => H+ + 3-Oxoadipate | cytosol | 3.1.1.24 | WP_076980457.1 | -
3OADPCOAT: 3-oxoadipate CoA-transferase | Succinyl-CoA + 3-Oxoadipate => 3-Oxoadipyl-CoA + Succinate | cytosol | 2.8.3.6 | WP_076980845.1 and WP_076980846.1 | -

Genes: WP_076980845.1, WP_076980846.1, WP_076979949.1, WP_076979180.1, WP_076979474.1, WP_076980457.1, WP_076979475.1, WP_076981036.1